Organism: Corynebacterium pyruviciproducens ATCC BAA-1742. Proteins placed by automatic annotation (unreviewed entries).

Sub-pathway: pimeloyl-CoA from pimelate
Step 1 of 1: 6-carboxyhexanoate--CoA ligase (EC 6.2.1.14). Genes: HMPREF1219_00378 (S2Z2B2)
  heptanedioate + ATP + CoA = 6-carboxyhexanoyl-CoA + AMP + diphosphate [RHEA:14781]

Pathway: pimeloyl-CoA biosynthesis (metabolic intermediate metabolism) in Corynebacterium pyruviciproducens ATCC BAA-1742.
